Pathway: Degradation of flavonoids - Urechidicola croceus
KEGG pathway lul00946
Organism: Urechidicola croceus (Prokaryotes > Bacteria > Bacteroidota > Urechidicola)
Genes are placed on KEGG's reference pathway by orthology. The organism may not use every step.
Only part of this genome's gene assignments is listed here.
Class: Metabolism > Biosynthesis of other secondary metabolites

Flavonoids are polyphenolic compounds with the C6-C3-C6 skeleton structure. Natural flavonoids, including their O-glycoside and C-glycoside forms, are synthesized as plant secondary metabolites and thus ubiquitously found in foods of plant origin. Because of the potential health benefits of dietary flavonoids, there has been much interest in characterizing the involvement of gut microbiome and identifying key metabolites and their interactions. For example, equol metabolized from soy products is known to have estrogenic activity.

## Reactions
* Daidzin => Daidzein. Daidzin + H2O <=> Daidzein + beta-D-Glucose (R13051, EC 3.2.1.21). Catalysed by beta-glucosidase: LPB138_01265, LPB138_03470; beta-glucosidase: LPB138_13830.
* Genistin => Genistein. Genistin + H2O <=> Genistein + beta-D-Glucose (R13052, EC 3.2.1.21). Catalysed by beta-glucosidase: LPB138_01265, LPB138_03470; beta-glucosidase: LPB138_13830.
* Isoquercitrin => Quercetin. Isoquercitrin + H2O <=> Quercetin + beta-D-Glucose (R13065, EC 3.2.1.21). Catalysed by beta-glucosidase: LPB138_01265, LPB138_03470; beta-glucosidase: LPB138_13830.
* Naringenin 7-O-beta-D-glucoside => Naringenin. Naringenin 7-O-beta-D-glucoside + H2O <=> Naringenin + beta-D-Glucose (R13081, EC 3.2.1.21). Catalysed by beta-glucosidase: LPB138_01265, LPB138_03470; beta-glucosidase: LPB138_13830.
